Glycerophospholipid metabolism in Paramaledivibacter caminithermalis DSM 15212

Class: Membrane lipid metabolism. Proteins placed by automatic annotation (unreviewed entries).

Member: glycerol-3-phosphate dehydrogenase [NAD(P)(+)] (EC 1.1.1.94); glycerol-3-phosphate dehydrogenase (NAD(+)) (EC 1.1.1.8). Genes: gpsA (SAMN02745912_03169, A0A1M6S3K1)
  sn-glycerol 3-phosphate + NAD(+) = dihydroxyacetone phosphate + NADH + H(+) [RHEA:11092]
  sn-glycerol 3-phosphate + NADP(+) = dihydroxyacetone phosphate + NADPH + H(+) [RHEA:11096]
